XMP biosynthesis via de novo pathway in Ilyobacter polytropus DSM 2926

Class: Purine metabolism. Proteins placed by automatic annotation (unreviewed entries).

Sub-pathway: XMP from IMP
Step 1 of 1: IMP dehydrogenase (EC 1.1.1.205). Genes: guaB (Ilyop_2782, E3HD61)
  IMP + NAD(+) + H2O = XMP + NADH + H(+) [RHEA:11708]
